Shoot gravitropism: development, growth, and architecture of shoot in response to gravity

Organism: Cynara cardunculus var. scolymus
Source: Plant Reactome R-CCD-9924422; GO: gravitropism (GO:0009630)

Inferred computationally, by protein orthology, from the curated rice pathway; names of forms and residue numbers follow that pathway's proteins.

Parent pathway: Gravitropism under normal or artificial gravity environments
Child pathways:
- Gravity sensing and statolith sedimentation
- Strigolactone signaling
- Strigolactone-mediated axillary bud dormancy and suppression of tillering
- Shoot (tiller) formation and regulation of tiller angle

Members (sub-pathways included) (52): Ccrd_003183, Ccrd_003184, Ccrd_003584, Ccrd_003590, Ccrd_003795, Ccrd_004540, Ccrd_004567, Ccrd_006000, Ccrd_006355, Ccrd_006752, Ccrd_007650, Ccrd_008105, Ccrd_008130, Ccrd_008138, Ccrd_008672, Ccrd_009127, Ccrd_009483, Ccrd_009752, Ccrd_009974, Ccrd_010077, Ccrd_010114, Ccrd_010565, Ccrd_011067, Ccrd_011653, Ccrd_012750, Ccrd_013868, Ccrd_015078, Ccrd_015604, Ccrd_017125, Ccrd_017291, Ccrd_017614, Ccrd_017962, Ccrd_018028, Ccrd_018207, Ccrd_018892, Ccrd_018965, Ccrd_019572, Ccrd_019937, Ccrd_019938, Ccrd_019939, Ccrd_019941, Ccrd_020137, Ccrd_021895, Ccrd_022319, Ccrd_022692, Ccrd_023396, Ccrd_023510, Ccrd_023994, Ccrd_025407, Ccrd_025482, Ccrd_026078, Ccrd_026130